Sobic.007G162700 targets (part 2 of 3)
Sorghum bicolor, PlantRegMap

Method: promoter scan with the factor's binding motif, no further support

Genes with the motif in their promoter, continued:
Sobic.002G123100, Sobic.002G101500, Sobic.009G082600, Sobic.004G162900, Sobic.007G049300, Sobic.004G045400, Sobic.005G149400, Sobic.005G139150, Sobic.002G401200, Sobic.007G214300, Sobic.007G222800, Sobic.001G326500, Sobic.001G170700, Sobic.010G195200, Sobic.003G101500, Sobic.001G148450, Sobic.001G154300, Sobic.001G003700, Sobic.003G354300, Sobic.004G275600, Sobic.002G402366, Sobic.008G111100, Sobic.002G185200, Sobic.001G032700, Sobic.003G011800,
Sobic.002G011000, Sobic.010G118500, Sobic.003G099900, Sobic.009G048700, Sobic.004G324800, Sobic.001G211750, Sobic.008G153900, Sobic.004G116900, Sobic.003G218900, Sobic.004G318700, Sobic.001G178100, Sobic.002G349600, Sobic.003G190600, Sobic.010G136950, Sobic.003G118332, Sobic.007G152800, Sobic.001G041600, Sobic.002G278600, Sobic.003G148700, Sobic.002G031900, Sobic.001G281500, Sobic.010G230300, Sobic.006G275000, Sobic.010G124900, Sobic.004G255200,
Sobic.004G293400, Sobic.005G009600, Sobic.002G413400, Sobic.003G401900, Sobic.010G089400, Sobic.002G295600, Sobic.001G107150, Sobic.001G178200, Sobic.002G345300, Sobic.007G185600, Sobic.001G426400, Sobic.001G237100, Sobic.007G016200, Sobic.010G206900, Sobic.006G256400, Sobic.004G061800, Sobic.010G092700, Sobic.009G065600, Sobic.006G088500, Sobic.004G251701, Sobic.002G274400, Sobic.004G250300, Sobic.002G029800, Sobic.003G379450, Sobic.008G162201,
Sobic.001G290300, Sobic.002G010600, Sobic.002G172200, Sobic.006G202900, Sobic.002G092400, Sobic.006G032500, Sobic.002G267600, Sobic.002G371600, Sobic.002G395801, Sobic.005G133600, Sobic.010G042400, Sobic.008G155500, Sobic.002G131200, Sobic.008G041700, Sobic.005G099300, Sobic.005G195301, Sobic.002G079000, Sobic.005G150300, Sobic.010G186200, Sobic.003G254600, Sobic.002G156601, Sobic.008G180800, Sobic.003G059300, Sobic.006G045700, Sobic.005G009200,
Sobic.003G351200, Sobic.010G239800, Sobic.002G398600, Sobic.004G343000, Sobic.003G242500, Sobic.001G193700, Sobic.001G038450, Sobic.002G092300, Sobic.002G293400, Sobic.010G247200, Sobic.001G356300, Sobic.004G166500, Sobic.003G394000, Sobic.003G290800, Sobic.004G046800, Sobic.006G043400, Sobic.002G101000, Sobic.009G015800, Sobic.002G078000, Sobic.001G193800, Sobic.002G014032, Sobic.008G006000, Sobic.008G127550, Sobic.006G029200, Sobic.002G091300,
Sobic.004G052700, Sobic.007G157500, Sobic.001G029500, Sobic.008G136200, Sobic.010G060701, Sobic.002G418300, Sobic.010G050100, Sobic.003G019400, Sobic.005G018500, Sobic.002G016400, Sobic.005G151400, Sobic.002G022100, Sobic.K009600, Sobic.005G038100, Sobic.009G089200, Sobic.004G049900, Sobic.010G024500, Sobic.010G247600, Sobic.003G043700, Sobic.002G200600, Sobic.008G134500, Sobic.003G338500, Sobic.009G041800, Sobic.003G041000, Sobic.003G115550,
Sobic.001G322100, Sobic.002G113400, Sobic.010G247400, Sobic.010G174100, Sobic.004G062300, Sobic.001G447300, Sobic.010G115400, Sobic.003G083800, Sobic.004G057300, Sobic.006G278600, Sobic.010G051400, Sobic.002G239900, Sobic.006G015750, Sobic.005G090100, Sobic.004G154900, Sobic.002G056800, Sobic.009G055200, Sobic.009G107200, Sobic.004G263600, Sobic.001G261521, Sobic.008G061401, Sobic.001G026900, Sobic.001G183550, Sobic.007G212000, Sobic.006G215700,
Sobic.009G232700, Sobic.009G191700, Sobic.007G118700, Sobic.002G281700, Sobic.007G106500, Sobic.009G086200, Sobic.007G011000, Sobic.007G226400, Sobic.004G335800, Sobic.007G097900, Sobic.010G028900, Sobic.004G263200, Sobic.004G126900, Sobic.002G235800, Sobic.003G027600, Sobic.002G203900, Sobic.005G138800, Sobic.003G056500, Sobic.009G113900, Sobic.002G188700, Sobic.002G100900, Sobic.010G121300, Sobic.008G051100, Sobic.004G318600, Sobic.004G207700,
Sobic.002G262200, Sobic.008G043450, Sobic.004G053500, Sobic.006G256300, Sobic.010G216200, Sobic.009G011500, Sobic.008G125801, Sobic.002G260900, Sobic.005G023000, Sobic.003G341700, Sobic.001G050500, Sobic.002G166150, Sobic.006G206700, Sobic.005G116200, Sobic.001G409900, Sobic.001G208200, Sobic.010G147100, Sobic.009G045800, Sobic.010G043300, Sobic.002G133150, Sobic.009G163900, Sobic.001G027000, Sobic.002G292900, Sobic.007G155500, Sobic.002G030200,
Sobic.001G039300, Sobic.010G057600, Sobic.008G169650, Sobic.006G223700, Sobic.004G020401, Sobic.001G005400, Sobic.008G118200, Sobic.004G298000, Sobic.004G076400, Sobic.010G201700, Sobic.001G201800, Sobic.007G019300, Sobic.002G058300, Sobic.006G045000, Sobic.004G248100, Sobic.009G072900, Sobic.003G060500, Sobic.006G218400, Sobic.001G202900, Sobic.004G272200, Sobic.010G140300, Sobic.002G430601, Sobic.005G189300, Sobic.002G066800, Sobic.002G171400,
Sobic.010G085600, Sobic.005G112066, Sobic.K040800, Sobic.010G278400, Sobic.004G077400, Sobic.003G440001, Sobic.004G009000, Sobic.002G280400, Sobic.002G360200, Sobic.002G381400, Sobic.001G243666, Sobic.001G374500, Sobic.005G037600, Sobic.008G016600, Sobic.004G071050, Sobic.001G309100, Sobic.008G154100, Sobic.001G493400, Sobic.002G197650, Sobic.009G210300, Sobic.008G149500, Sobic.009G153333, Sobic.009G010800, Sobic.003G441500, Sobic.002G003900,
Sobic.004G278400, Sobic.002G329900, Sobic.010G016600, Sobic.008G096800, Sobic.004G115350, Sobic.010G010300, Sobic.002G244700, Sobic.008G049100, Sobic.005G128400, Sobic.009G236100, Sobic.009G176800, Sobic.008G073100, Sobic.004G051401, Sobic.008G071050, Sobic.003G121800, Sobic.002G185400, Sobic.003G062600, Sobic.003G079775, Sobic.008G088842, Sobic.009G148500, Sobic.002G101700, Sobic.009G194100, Sobic.005G005000, Sobic.002G169300, Sobic.003G120600,
Sobic.007G049600, Sobic.002G131400, Sobic.001G360600, Sobic.001G241500, Sobic.008G155900, Sobic.003G039600, Sobic.002G014600, Sobic.002G073400, Sobic.001G212200, Sobic.009G041100, Sobic.003G388100, Sobic.003G135300, Sobic.007G041200, Sobic.001G287301, Sobic.004G071650, Sobic.001G272100, Sobic.002G021600, Sobic.001G525500, Sobic.008G159100, Sobic.006G277200, Sobic.001G501800, Sobic.005G125950, Sobic.002G019300, Sobic.009G007600, Sobic.001G537100,
Sobic.007G048200, Sobic.001G453400, Sobic.001G307900, Sobic.007G188600, Sobic.005G045700, Sobic.010G045300, Sobic.009G213100, Sobic.002G279000, Sobic.001G317500, Sobic.002G232800, Sobic.001G240600, Sobic.005G023100, Sobic.007G039856, Sobic.003G143700, Sobic.008G060100, Sobic.002G043500, Sobic.004G084400, Sobic.002G092050, Sobic.009G054800, Sobic.010G087200, Sobic.001G141700, Sobic.010G151325, Sobic.005G058900, Sobic.008G160500, Sobic.K002400,
Sobic.002G077100, Sobic.003G121700, Sobic.003G247500, Sobic.004G102800, Sobic.003G390000, Sobic.005G049000, Sobic.010G226600, Sobic.008G164450, Sobic.002G040550, Sobic.010G002800, Sobic.001G485700, Sobic.002G009900, Sobic.005G060100, Sobic.001G151500, Sobic.006G274833, Sobic.007G218550, Sobic.007G142700, Sobic.007G171200, Sobic.004G302100, Sobic.007G181701, Sobic.010G029100, Sobic.004G012400, Sobic.010G147966, Sobic.003G233100, Sobic.004G022366,
Sobic.007G158400, Sobic.005G029500, Sobic.006G109100, Sobic.002G054100, Sobic.002G292300, Sobic.003G079466, Sobic.002G323800, Sobic.006G167400, Sobic.002G105700, Sobic.007G176100, Sobic.003G440500, Sobic.005G044100, Sobic.005G047800, Sobic.003G435300, Sobic.006G090700, Sobic.007G176800, Sobic.006G108500, Sobic.004G290200, Sobic.008G029000, Sobic.004G176500, Sobic.003G182501, Sobic.002G251300, Sobic.008G127800, Sobic.010G058400, Sobic.004G264500,
Sobic.005G177025, Sobic.001G451100, Sobic.010G242300, Sobic.010G201388, Sobic.010G022000, Sobic.005G090900, Sobic.008G120600, Sobic.006G052800, Sobic.002G136300, Sobic.008G129200, Sobic.002G416000, Sobic.008G108800, Sobic.010G216901, Sobic.002G100600, Sobic.005G133133, Sobic.002G108500, Sobic.002G335500, Sobic.009G083600, Sobic.003G218200, Sobic.006G247300, Sobic.010G077100, Sobic.003G284000, Sobic.007G143000, Sobic.001G015700, Sobic.002G280950,
Sobic.005G125100, Sobic.010G085900, Sobic.002G109000, Sobic.006G210300, Sobic.007G090900, Sobic.010G017200, Sobic.001G077100, Sobic.001G090300, Sobic.009G172000, Sobic.005G112800, Sobic.007G156000, Sobic.001G209600, Sobic.002G067050, Sobic.005G210850, Sobic.006G262200, Sobic.009G037000, Sobic.009G164000, Sobic.008G014100, Sobic.010G024800, Sobic.004G282500, Sobic.001G285000, Sobic.010G042000, Sobic.009G094600, Sobic.010G211500, Sobic.010G265300,
Sobic.003G079400, Sobic.004G159400, Sobic.002G247000, Sobic.004G350100, Sobic.005G002900, Sobic.002G085800, Sobic.007G087900, Sobic.002G118200, Sobic.004G108200, Sobic.003G363700, Sobic.006G048400, Sobic.002G418000, Sobic.006G086600, Sobic.001G232600, Sobic.006G056300, Sobic.009G214800, Sobic.002G383500, Sobic.001G335201, Sobic.007G036000, Sobic.002G040800, Sobic.001G152400, Sobic.003G221900, Sobic.006G095500, Sobic.004G024350, Sobic.001G449400,
Sobic.010G242400, Sobic.009G107140, Sobic.001G258900, Sobic.002G359700, Sobic.006G130900, Sobic.003G279500, Sobic.003G423000, Sobic.006G095700, Sobic.006G041266, Sobic.001G440200, Sobic.004G190800, Sobic.007G197400, Sobic.001G340100, Sobic.008G139600, Sobic.004G038400, Sobic.005G172000, Sobic.009G232900, Sobic.010G270200, Sobic.004G322550, Sobic.003G421700, Sobic.005G069900, Sobic.004G293800, Sobic.005G209600, Sobic.009G009300, Sobic.001G159700,
Sobic.002G124900, Sobic.001G100800, Sobic.003G047400, Sobic.004G335900, Sobic.006G064500, Sobic.007G142000, Sobic.001G488000, Sobic.007G061900, Sobic.001G441800, Sobic.001G488700, Sobic.010G103700, Sobic.003G051800, Sobic.005G133266, Sobic.005G100400, Sobic.007G030800, Sobic.004G165400, Sobic.010G090800, Sobic.002G302500, Sobic.010G211400, Sobic.006G261800, Sobic.001G226900, Sobic.006G010900, Sobic.002G225200, Sobic.008G002400, Sobic.006G039300,
Sobic.009G146500, Sobic.003G189466, Sobic.002G129900, Sobic.002G204800, Sobic.009G165500, Sobic.002G351000, Sobic.005G046600, Sobic.003G096750, Sobic.001G179400, Sobic.003G024000, Sobic.010G044200, Sobic.002G430400, Sobic.007G073800, Sobic.004G132700, Sobic.010G260000, Sobic.002G262300, Sobic.009G156700, Sobic.002G365900, Sobic.006G080100, Sobic.009G260800, Sobic.008G016500, Sobic.007G029000, Sobic.007G148000, Sobic.009G249100, Sobic.009G074900,
Sobic.007G100032, Sobic.010G235400, Sobic.005G166100, Sobic.009G198350, Sobic.002G077900, Sobic.001G538800, Sobic.004G358200, Sobic.001G049800, Sobic.008G098032, Sobic.003G258200, Sobic.010G212200, Sobic.001G511800, Sobic.002G137200, Sobic.001G282900, Sobic.003G318300, Sobic.003G036000, Sobic.003G355000, Sobic.010G135900, Sobic.009G008900, Sobic.002G322100, Sobic.005G018050, Sobic.001G052000, Sobic.010G124133, Sobic.003G189100, Sobic.004G168100,
Sobic.001G011100, Sobic.004G060300, Sobic.002G367850, Sobic.001G314300, Sobic.006G170700, Sobic.001G185000, Sobic.003G297700, Sobic.010G267900, Sobic.001G132600, Sobic.009G025700, Sobic.001G267266, Sobic.001G138200, Sobic.003G350900, Sobic.002G431200, Sobic.001G354000, Sobic.003G101400, Sobic.007G015800, Sobic.001G117800, Sobic.007G091500, Sobic.002G213100, Sobic.004G255100, Sobic.001G120200, Sobic.010G260500, Sobic.002G396000, Sobic.001G012400,
Sobic.006G273500, Sobic.003G089801, Sobic.010G237900, Sobic.006G239100, Sobic.009G139900, Sobic.002G368200, Sobic.007G223150, Sobic.005G199050, Sobic.009G047900, Sobic.004G343800, Sobic.005G144500, Sobic.004G102301, Sobic.006G259800, Sobic.002G400700, Sobic.003G070500, Sobic.004G279300, Sobic.002G088700, Sobic.003G087900, Sobic.010G202100, Sobic.003G093100, Sobic.009G072600, Sobic.001G221601, Sobic.004G023600, Sobic.004G096801, Sobic.010G220600,
Sobic.002G068800, Sobic.008G111700, Sobic.009G080700, Sobic.005G130001, Sobic.001G371800, Sobic.007G079700, Sobic.010G232200, Sobic.009G183800, Sobic.008G002500, Sobic.006G024000, Sobic.002G069400, Sobic.008G081150, Sobic.010G189432, Sobic.009G232100, Sobic.007G033900, Sobic.001G152800, Sobic.002G110400, Sobic.010G157000, Sobic.002G281500, Sobic.003G235700, Sobic.001G148600, Sobic.009G133000, Sobic.010G060600, Sobic.009G259100, Sobic.009G026800,
Sobic.001G325700, Sobic.008G170600, Sobic.001G042500, Sobic.004G055901, Sobic.010G213200, Sobic.010G271000, Sobic.001G118300, Sobic.003G063500, Sobic.001G410800, Sobic.004G015600, Sobic.003G165101, Sobic.006G118150, Sobic.003G266600, Sobic.002G196350, Sobic.007G090701, Sobic.K006400, Sobic.010G235700, Sobic.004G257350, Sobic.001G300600, Sobic.002G361900, Sobic.009G080400, Sobic.010G066500, Sobic.009G259400, Sobic.006G073001, Sobic.010G173000,
Sobic.002G180300, Sobic.009G021900, Sobic.004G218600, Sobic.001G163900, Sobic.001G417200, Sobic.010G138500, Sobic.K002200, Sobic.003G182901, Sobic.002G152100, Sobic.007G161700, Sobic.010G214100, Sobic.002G293600, Sobic.003G175950, Sobic.006G007800, Sobic.005G122700, Sobic.002G181700, Sobic.001G083900, Sobic.003G080800, Sobic.002G228500, Sobic.001G366500, Sobic.004G055200, Sobic.008G154400, Sobic.002G300800, Sobic.001G454401, Sobic.003G193500,
Sobic.001G017600, Sobic.007G096401, Sobic.004G060500, Sobic.008G084401, Sobic.004G050200, Sobic.010G036901, Sobic.010G158700, Sobic.005G152800, Sobic.003G006800, Sobic.004G171350, Sobic.003G214900, Sobic.004G174200, Sobic.005G231400, Sobic.010G147400, Sobic.003G426600, Sobic.003G301900, Sobic.007G004800, Sobic.003G171200, Sobic.009G113200, Sobic.002G038733, Sobic.006G163800, Sobic.001G382500, Sobic.009G066900, Sobic.002G065000, Sobic.007G147901,
Sobic.001G153900, Sobic.007G032100, Sobic.004G119100, Sobic.005G090300, Sobic.009G120600, Sobic.010G261300, Sobic.002G241400, Sobic.009G217200, Sobic.002G153050, Sobic.005G185000, Sobic.005G088900, Sobic.010G278800, Sobic.002G310000, Sobic.010G101900, Sobic.002G206400, Sobic.002G061600, Sobic.002G148166, Sobic.007G080600, Sobic.001G439850, Sobic.010G153700, Sobic.001G297000, Sobic.007G046200, Sobic.009G153300, Sobic.009G066800, Sobic.002G184450,
Sobic.008G045700, Sobic.001G312200, Sobic.006G038100, Sobic.003G320300, Sobic.005G054501, Sobic.003G233700, Sobic.005G012600, Sobic.001G527700, Sobic.010G021600, Sobic.005G066800, Sobic.005G200800, Sobic.004G024200, Sobic.003G383800, Sobic.009G112400, Sobic.003G146600, Sobic.004G231400, Sobic.002G014400, Sobic.001G432800, Sobic.010G042200, Sobic.009G109450, Sobic.005G175150, Sobic.007G115000, Sobic.002G145800, Sobic.010G084600, Sobic.005G197000,
Sobic.002G009500, Sobic.005G048800, Sobic.002G286100, Sobic.008G081700, Sobic.004G337925, Sobic.005G099200, Sobic.003G000400, Sobic.009G199700, Sobic.005G213832, Sobic.004G334000, Sobic.002G101200, Sobic.004G203800, Sobic.001G010000, Sobic.004G030400, Sobic.007G081600, Sobic.004G170100, Sobic.001G325600, Sobic.002G233700, Sobic.002G347800, Sobic.005G121500, Sobic.004G183501, Sobic.001G036050, Sobic.005G124700, Sobic.001G059150, Sobic.004G309800,
Sobic.001G509200, Sobic.010G250900, Sobic.010G052833, Sobic.008G103900, Sobic.001G046100, Sobic.003G093800, Sobic.002G417201, Sobic.003G128600, Sobic.004G308900, Sobic.007G171100, Sobic.001G293500, Sobic.007G128100, Sobic.009G098200, Sobic.003G365400, Sobic.002G185600, Sobic.002G319766, Sobic.002G077600, Sobic.005G199000, Sobic.001G218200, Sobic.007G054800, Sobic.009G250400, Sobic.001G078900, Sobic.009G116400, Sobic.001G020350, Sobic.003G177800,
Sobic.009G088300, Sobic.004G051500, Sobic.001G460500, Sobic.007G157800, Sobic.006G216700, Sobic.009G127201, Sobic.006G218100, Sobic.002G142700, Sobic.002G265166, Sobic.003G375800, Sobic.005G059900, Sobic.001G214200, Sobic.001G380900, Sobic.010G049900, Sobic.009G247700, Sobic.003G009300, Sobic.001G130700, Sobic.002G094600, Sobic.007G190901, Sobic.008G055200, Sobic.009G198100, Sobic.004G123400, Sobic.005G207400, Sobic.003G183200, Sobic.008G022600,
Sobic.004G080901, Sobic.010G226800, Sobic.008G098230, Sobic.004G192200, Sobic.002G333200, Sobic.009G185000, Sobic.002G028100, Sobic.009G022200, Sobic.002G240400, Sobic.001G143850, Sobic.007G008400, Sobic.004G255300, Sobic.002G361001, Sobic.005G025400, Sobic.004G296400, Sobic.009G228800, Sobic.004G240250, Sobic.002G013900, Sobic.001G399400, Sobic.004G007100, Sobic.006G129000, Sobic.002G062500, Sobic.001G096200, Sobic.002G200500, Sobic.002G213050,
Sobic.007G130701, Sobic.004G176900, Sobic.010G247800, Sobic.004G104300, Sobic.008G191850, Sobic.008G077600, Sobic.005G111500, Sobic.002G309200, Sobic.002G144933, Sobic.001G418100, Sobic.001G394700, Sobic.007G077400, Sobic.003G167825, Sobic.006G243300, Sobic.003G424000, Sobic.001G111900, Sobic.005G207800, Sobic.002G001100, Sobic.009G226800, Sobic.006G113301, Sobic.009G111301, Sobic.006G259300, Sobic.006G074000, Sobic.001G542300, Sobic.001G238600,
Sobic.009G178000, Sobic.001G372600, Sobic.009G250100, Sobic.004G144600, Sobic.009G093400, Sobic.008G078600, Sobic.005G047900, Sobic.008G131000, Sobic.005G133300, Sobic.002G052400, Sobic.002G333001, Sobic.009G225600, Sobic.005G044400, Sobic.007G024400, Sobic.003G122100, Sobic.001G121200, Sobic.008G120132, Sobic.001G330100, Sobic.003G342000, Sobic.006G139700, Sobic.002G197900, Sobic.007G159900, Sobic.001G045100, Sobic.003G405300, Sobic.010G246132,
Sobic.010G248100, Sobic.003G090200, Sobic.002G197000, Sobic.008G017400, Sobic.009G229200, Sobic.001G071500, Sobic.002G370300, Sobic.004G303300, Sobic.004G142700, Sobic.002G013300, Sobic.010G069700, Sobic.002G427201, Sobic.003G345600, Sobic.009G027700, Sobic.010G102600, Sobic.008G102466, Sobic.002G408900, Sobic.008G113400, Sobic.004G349550, Sobic.001G502300, Sobic.010G016500, Sobic.002G295100, Sobic.007G024700, Sobic.004G186800, Sobic.009G086300,
Sobic.001G289000, Sobic.005G069332, Sobic.004G054900, Sobic.003G138600, Sobic.005G153000, Sobic.010G034200, Sobic.003G207200, Sobic.004G200000, Sobic.007G012900, Sobic.008G069901, Sobic.006G195750, Sobic.010G159200, Sobic.010G003700, Sobic.001G339801, Sobic.002G215100, Sobic.007G074600, Sobic.009G125700, Sobic.005G052900, Sobic.003G200400, Sobic.001G158600, Sobic.003G430900, Sobic.002G071201, Sobic.004G114800, Sobic.010G057200, Sobic.007G215200,
Sobic.001G377700, Sobic.005G132000, Sobic.002G002500, Sobic.003G055450, Sobic.009G212500, Sobic.005G212400, Sobic.008G055650, Sobic.009G043000, Sobic.010G189366, Sobic.004G153300, Sobic.005G067933, Sobic.007G081800, Sobic.006G114500, Sobic.002G101800, Sobic.007G096800, Sobic.005G196900, Sobic.005G050100, Sobic.009G047500, Sobic.003G283000, Sobic.008G171500, Sobic.001G472301, Sobic.010G232700, Sobic.003G444800, Sobic.004G270600, Sobic.009G043100,
Sobic.006G024700, Sobic.010G000100, Sobic.002G305600, Sobic.006G069100, Sobic.001G336900, Sobic.002G099000, Sobic.006G107200, Sobic.007G154701, Sobic.004G143900, Sobic.003G036800, Sobic.009G023700, Sobic.005G094600, Sobic.010G105000, Sobic.010G078300, Sobic.010G150325, Sobic.010G251000, Sobic.004G131800, Sobic.001G532400, Sobic.004G027800, Sobic.002G133900, Sobic.007G197600, Sobic.010G127700, Sobic.003G009800, Sobic.006G270700, Sobic.001G330000,
Sobic.002G336000, Sobic.002G252100, Sobic.010G175500, Sobic.005G212900, Sobic.008G072050, Sobic.005G194800, Sobic.002G129800, Sobic.007G072133, Sobic.005G025100, Sobic.004G176950, Sobic.001G408200, Sobic.001G279300, Sobic.003G014700, Sobic.007G099100, Sobic.001G215100, Sobic.005G196200, Sobic.005G079400, Sobic.003G008500, Sobic.002G027500, Sobic.004G076600, Sobic.001G513100, Sobic.003G154900, Sobic.006G152000, Sobic.002G027700, Sobic.001G351100,
Sobic.004G042600, Sobic.001G041800, Sobic.005G227151, Sobic.004G189900, Sobic.005G207200, Sobic.010G177100, Sobic.009G134900, Sobic.010G081300, Sobic.010G263151, Sobic.008G163900, Sobic.002G306201, Sobic.002G128700, Sobic.005G207100, Sobic.010G271100, Sobic.005G048300, Sobic.005G002400, Sobic.007G035800, Sobic.004G091700, Sobic.007G019200, Sobic.004G014600, Sobic.003G423100, Sobic.009G032500, Sobic.009G024800, Sobic.006G039900, Sobic.003G078400,
Sobic.008G119501, Sobic.005G100500, Sobic.004G249300, Sobic.010G131500, Sobic.001G201200, Sobic.001G261597, Sobic.010G165400, Sobic.003G034900, Sobic.004G019300, Sobic.003G264000, Sobic.002G179100, Sobic.008G153801, Sobic.003G042400, Sobic.003G208900, Sobic.002G358400, Sobic.004G137801, Sobic.002G368000, Sobic.003G192701, Sobic.001G353900, Sobic.010G123500, Sobic.007G173150, Sobic.008G177800, Sobic.009G096850, Sobic.002G235200, Sobic.002G061800,
Sobic.006G017332, Sobic.002G114000, Sobic.003G305500, Sobic.009G238300, Sobic.006G201600, Sobic.003G089400, Sobic.003G231000, Sobic.002G034100, Sobic.001G109000, Sobic.004G289400, Sobic.001G403800, Sobic.004G092600, Sobic.002G174500, Sobic.006G274700, Sobic.001G326600, Sobic.010G269700, Sobic.003G102000, Sobic.001G496500, Sobic.001G535000, Sobic.007G163500, Sobic.002G367900, Sobic.005G056800, Sobic.006G276200, Sobic.007G005400, Sobic.008G172900,
Sobic.010G118000, Sobic.002G350200, Sobic.002G388600, Sobic.007G186300, Sobic.002G279200, Sobic.002G123750, Sobic.002G286200, Sobic.003G445300, Sobic.002G273200, Sobic.008G097700, Sobic.004G149700, Sobic.008G064250, Sobic.002G046600, Sobic.002G243200, Sobic.004G323400, Sobic.009G122350, Sobic.007G000500, Sobic.010G273300, Sobic.001G350100, Sobic.007G073750, Sobic.007G083000, Sobic.004G280900, Sobic.002G253100, Sobic.010G154150, Sobic.008G131800,
Sobic.010G100516, Sobic.002G091200, Sobic.002G292200, Sobic.005G110526, Sobic.001G417600, Sobic.003G235200, Sobic.007G025350, Sobic.001G024000, Sobic.002G304700, Sobic.007G121300, Sobic.004G002100, Sobic.006G228100, Sobic.005G135533, Sobic.008G110900, Sobic.003G230500, Sobic.002G027800, Sobic.001G033900, Sobic.010G152800, Sobic.004G021100, Sobic.005G132600, Sobic.009G227300, Sobic.003G091200, Sobic.010G249500, Sobic.006G076100, Sobic.009G255300,
Sobic.010G027000, Sobic.008G062200, Sobic.003G102700, Sobic.010G111700, Sobic.006G206800, Sobic.004G356200, Sobic.002G318900, Sobic.004G092350, Sobic.008G171050, Sobic.010G185200, Sobic.004G161650, Sobic.001G283500, Sobic.001G206200, Sobic.009G225250, Sobic.004G004400, Sobic.002G275600, Sobic.010G059500, Sobic.001G213150, Sobic.004G254600, Sobic.002G363800, Sobic.010G082700, Sobic.003G323201, Sobic.002G028400, Sobic.003G004300, Sobic.009G083450,
Sobic.007G060100, Sobic.004G136600, Sobic.003G428900, Sobic.007G144501, Sobic.002G347000, Sobic.006G109650, Sobic.001G427300, Sobic.004G090000, Sobic.003G028400, Sobic.001G168000, Sobic.004G216600, Sobic.010G108401, Sobic.010G007100, Sobic.010G152600, Sobic.002G194201, Sobic.002G166700, Sobic.002G313300, Sobic.010G235500, Sobic.003G051400, Sobic.004G027700, Sobic.010G228200, Sobic.005G197300, Sobic.008G025200, Sobic.001G541700, Sobic.003G076001,
Sobic.003G070025, Sobic.002G407100, Sobic.005G101700, Sobic.003G416100, Sobic.010G232750, Sobic.004G021200, Sobic.004G064400, Sobic.008G031900, Sobic.010G024900, Sobic.008G148101, Sobic.008G168500, Sobic.006G194300, Sobic.006G039000, Sobic.004G016250, Sobic.005G030850, Sobic.010G022500, Sobic.001G382800, Sobic.005G184300, Sobic.004G137500, Sobic.003G279000, Sobic.004G212300, Sobic.009G241966, Sobic.003G215900, Sobic.009G052901, Sobic.006G198200,
Sobic.005G210350, Sobic.003G198064, Sobic.008G140000, Sobic.007G147400, Sobic.001G531500, Sobic.010G252700, Sobic.001G217900, Sobic.010G171400, Sobic.003G348000, Sobic.010G015900, Sobic.001G015800, Sobic.006G229500, Sobic.005G149300, Sobic.003G241100, Sobic.001G191000, Sobic.001G013400, Sobic.006G100200, Sobic.004G191100, Sobic.004G289000, Sobic.002G016600, Sobic.002G074900, Sobic.010G261000, Sobic.009G162100, Sobic.002G164866, Sobic.010G081500,
Sobic.006G059900, Sobic.005G178950, Sobic.001G191400, Sobic.008G042000, Sobic.003G406900, Sobic.003G314100, Sobic.010G049700, Sobic.002G021700, Sobic.001G205600, Sobic.001G032200, Sobic.003G202300, Sobic.005G137700, Sobic.002G302000, Sobic.004G175000, Sobic.006G131700, Sobic.009G124000, Sobic.001G080700, Sobic.002G330000, Sobic.006G114100, Sobic.003G137900, Sobic.002G411600, Sobic.010G008600, Sobic.004G276166, Sobic.008G161601, Sobic.006G102650,
Sobic.009G048800, Sobic.002G394400, Sobic.001G384900, Sobic.002G015700, Sobic.006G235700, Sobic.005G114300, Sobic.005G127500, Sobic.003G164600, Sobic.008G187100, Sobic.010G201100, Sobic.001G107550, Sobic.001G347400, Sobic.003G243100, Sobic.001G314350, Sobic.005G029000, Sobic.001G107500, Sobic.006G245800, Sobic.007G061000, Sobic.002G063900, Sobic.002G014300, Sobic.004G287900, Sobic.003G157100, Sobic.008G019100, Sobic.010G183201, Sobic.008G169101,
Sobic.001G047100, Sobic.009G007700, Sobic.001G539600, Sobic.005G128800, Sobic.003G014400, Sobic.002G249800, Sobic.001G188500, Sobic.007G181000, Sobic.002G314900, Sobic.001G301700, Sobic.008G003300, Sobic.007G108000, Sobic.009G003800, Sobic.001G137400, Sobic.001G152200, Sobic.003G241000, Sobic.010G235900, Sobic.002G195300, Sobic.002G056900, Sobic.004G059300, Sobic.010G032000, Sobic.002G171300, Sobic.008G014500, Sobic.001G283800, Sobic.001G409850
